A KEGG organism pathway
Organism: Roseateles amylovorans (Prokaryotes > Bacteria > Betaproteobacteria > Roseateles)
Projected from a reference pathway through KEGG orthologs, so not all of it need apply to this organism.
Only part of this genome's gene assignments is listed here.

Reactions:
- 2,5-Dichloro-carboxymethylenebut-2-en-4-olide => 2,5-Dichloro-4-oxohex-2-enedioate. 2,5-Dichloro-carboxymethylenebut-2-en-4-olide + H2O <=> 2,5-Dichloro-4-oxohex-2-enedioate (R06835, EC 3.1.1.45). Catalysed by carboxymethylenebutenolidase: N4261_07070.
- Chloroacetic acid => Glycolate. Chloroacetic acid + H2O <=> Glycolate + Hydrochloric acid (R05287, EC 3.8.1.3). Catalysed by haloacetate dehalogenase: N4261_04710.
- cis-2-Chloro-4-carboxymethylenebut-2-en-1,4-olide => 2-Chloromaleylacetate. cis-2-Chloro-4-carboxymethylenebut-2-en-1,4-olide + H2O <=> 2-Chloromaleylacetate (R05511, EC 3.1.1.45). Catalysed by carboxymethylenebutenolidase: N4261_07070.
- trans-4-Carboxymethylenebut-2-en-4-olide => 2-Maleylacetate. trans-4-Carboxymethylenebut-2-en-4-olide + H2O <=> 2-Maleylacetate (R06838, EC 3.1.1.45). Catalysed by carboxymethylenebutenolidase: N4261_07070.
- cis-4-Carboxymethylenebut-2-en-4-olide => 2-Maleylacetate. cis-4-Carboxymethylenebut-2-en-4-olide + H2O <=> 2-Maleylacetate (R03893, EC 3.1.1.45). Catalysed by carboxymethylenebutenolidase: N4261_07070.
- Protoanemonin => cis-Acetylacrylate. Protoanemonin + H2O <=> cis-Acetylacrylate (R05510, EC 3.1.1.45). Catalysed by carboxymethylenebutenolidase: N4261_07070.
- 2,3,5-Trichlorodienelactone => 2,3,5-Trichloromaleylacetate. 2,3,5-Trichlorodienelactone + H2O <=> 2,3,5-Trichloromaleylacetate (R09136, EC 3.1.1.45). Catalysed by carboxymethylenebutenolidase: N4261_07070.

Name of this pathway: Chlorocyclohexane and chlorobenzene degradation - Roseateles amylovorans
KEGG pathway roi00361
Class: Metabolism > Xenobiotics biodegradation and metabolism
